# O-Antigen repeat unit biosynthesis - Candidatus Solibacter usitatus
KEGG pathway sus00542
Organism: Candidatus Solibacter usitatus (Prokaryotes > Bacteria > Acidobacteriota > Solibacter)
Genes are placed on KEGG's reference pathway by orthology. The organism may not use every step.
Class: Metabolism > Glycan biosynthesis and metabolism

O-antigen is a repetitive glycan polymer synthesized as the most variable part in the lipopolysaccharide (LPS) biosynthesis (map00541). Structural diversity of O-antigen repeat units results from genetic diversity as summarized here for completely sequenced Escherichia coli genomes, many of which are for pathogenic strains.

Genes
  Acid_4658: glycosyl transferase, family 4 [K02851; EC 2.7.8.33, 2.7.8.35]
